Riboflavin metabolism - Lactobacillus acetotolerans
KEGG pathway lae00740
Organism: Lactobacillus acetotolerans (Prokaryotes > Bacteria > Bacilli > Lactobacillus)
The steps and any description are KEGG's general ones. This genome's genes are matched to them by orthology.
Class: Metabolism > Metabolism of cofactors and vitamins

Reactions
- Riboflavin => FMN. ATP + Riboflavin <=> ADP + FMN (R00549, EC 2.7.1.26). Catalysed by riboflavin kinase / FMN adenylyltransferase: LBAT_0710.
- FMN => FAD. ATP + FMN <=> Diphosphate + FAD (R00161, EC 2.7.7.2). Catalysed by riboflavin kinase / FMN adenylyltransferase: LBAT_0710.
- FMN => Reduced FMN. Reduced FMN + NAD+ <=> FMN + NADH + H+ (R05705, EC 1.5.1.36). Catalysed by flavin reductase (NADH) subunit 1: LBAT_1463; flavin reductase (NADH) subunit 2: LBAT_1462.
- FMN => Reduced FMN. Reduced FMN + NADP+ <=> FMN + NADPH + H+ (R05706, EC 1.5.1.38). Catalysed by FMN reductase (NADPH): LBAT_1345.
- Riboflavin => Reduced riboflavin. Reduced riboflavin + NAD+ <=> Riboflavin + NADH + H+ (R09750, EC 1.5.1.36). Catalysed by flavin reductase (NADH) subunit 1: LBAT_1463; flavin reductase (NADH) subunit 2: LBAT_1462.
- FAD => FADH2. FADH2 + NAD+ <=> FAD + NADH + H+ (R09748, EC 1.5.1.36). Catalysed by flavin reductase (NADH) subunit 1: LBAT_1463; flavin reductase (NADH) subunit 2: LBAT_1462.
- Dimethylallyl diphosphate => Dimethylallyl phosphate. Dimethylallyl diphosphate + H2O <=> Dimethylallyl phosphate + Orthophosphate (R12896, EC 3.6.1.-). Catalysed by ADP-ribose diphosphatase: LBAT_1012.
- Prenol => Dimethylallyl phosphate. Prenol + ATP <=> Dimethylallyl phosphate + ADP (R12897, EC 2.7.1.-). Catalysed by hydroxyethylthiazole kinase: LBAT_1532.
